Organism: Photobacterium jeanii. Proteins placed by automatic annotation (unreviewed entries).

Member: UDP-N-acetylglucosamine diphosphorylase (EC 2.7.7.23); glucosamine-1-phosphate N-acetyltransferase (EC 2.3.1.157). Genes: glmU (A3K86_17200, A0A178K6Q1)
  N-acetyl-alpha-D-glucosamine 1-phosphate + UTP + H(+) = UDP-N-acetyl-alpha-D-glucosamine + diphosphate [RHEA:13509]
  alpha-D-glucosamine 1-phosphate + acetyl-CoA = N-acetyl-alpha-D-glucosamine 1-phosphate + CoA + H(+) [RHEA:13725]
Member: UDP-3-O-(3-hydroxymyristoyl)glucosamine N-acyltransferase (EC 2.3.1.191). Genes: lpxD (A3K86_12340, A0A178KBA3)
  a UDP-3-O-[(3R)-3-hydroxyacyl]-alpha-D-glucosamine + a (3R)-hydroxyacyl-[ACP] = a UDP-2-N,3-O-bis[(3R)-3-hydroxyacyl]-alpha-D-glucosamine + holo-[ACP] + H(+) [RHEA:53836]
Member: lipid-A-disaccharide synthase (EC 2.4.1.182). Genes: lpxB (A3K86_12325, A0A178K9H9)
  a lipid X + a UDP-2-N,3-O-bis[(3R)-3-hydroxyacyl]-alpha-D-glucosamine = a lipid A disaccharide + UDP + H(+) [RHEA:67828]

Pathway: LPS lipid A biosynthesis (bacterial outer membrane biogenesis) in Photobacterium jeanii.
